# Methane metabolism - Parasphingorhabdus cellanae
KEGG pathway parj00680
Organism: Parasphingorhabdus cellanae (Prokaryotes > Bacteria > Alphaproteobacteria > Parasphingorhabdus)
Derived from the reference map by orthology, which does not show that the pathway is active here.
Only part of this genome's gene assignments is listed here.
Class: Metabolism > Energy metabolism

[Serine biosynthesis, glycerate-3P => serine (module M00020, complete in this genome)]
1. 3-Phospho-D-glycerate => 3-Phosphonooxypyruvate. 3-Phospho-D-glycerate + NAD+ <=> 3-Phosphonooxypyruvate + NADH + H+ (R01513, EC 1.1.1.95). Catalysed by D-3-phosphoglycerate dehydrogenase / 2-oxoglutarate reductase: J4G78_07735.
2. 3-Phosphonooxypyruvate => O-Phospho-L-serine. O-Phospho-L-serine + 2-Oxoglutarate <=> 3-Phosphonooxypyruvate + L-Glutamate (R04173, EC 2.6.1.52). Catalysed by phosphoserine aminotransferase: J4G78_07740.
3. O-Phospho-L-serine => L-Serine. O-Phospho-L-serine + H2O <=> L-Serine + Orthophosphate (R00582, EC 3.1.3.3). Catalysed by phosphoserine phosphatase: serB (J4G78_01840).

[Formaldehyde assimilation, serine pathway (module M00346, partly present)]
1. Glycine => L-Serine. 5,10-Methylenetetrahydrofolate + Glycine + H2O <=> Tetrahydrofolate + L-Serine (R00945, EC 2.1.2.1). Catalysed by glycine hydroxymethyltransferase: J4G78_17505.
2. L-Serine => Hydroxypyruvate. Reaction R00588.
3. Hydroxypyruvate => D-Glycerate. Reaction R01388.
4. D-Glycerate => 2-Phospho-D-glycerate. D-Glycerate + ATP <=> 2-Phospho-D-glycerate + ADP (R08572, EC 2.7.1.165). Catalysed by glycerate 2-kinase: J4G78_08935.
5. 2-Phospho-D-glycerate <=> Phosphoenolpyruvate. 2-Phospho-D-glycerate <=> Phosphoenolpyruvate + H2O (R00658, EC 4.2.1.11). Catalysed by enolase 1/2/3: eno (J4G78_00790).
6. Phosphoenolpyruvate => Oxaloacetate. Orthophosphate + Oxaloacetate <=> H2O + Phosphoenolpyruvate + CO2 (R00345, EC 4.1.1.31). Catalysed by phosphoenolpyruvate carboxylase: ppc (J4G78_14140).
7. Oxaloacetate => (S)-Malate. (S)-Malate + NAD+ <=> Oxaloacetate + NADH + H+ (R00342, EC 1.1.1.37). Catalysed by malate dehydrogenase: mdh (J4G78_11645).
8. (S)-Malate => L-Malyl-CoA. Reaction R01256.
9. L-Malyl-CoA => Glyoxylate. Reaction R00473.
10. Glyoxylate => Glycine. Reaction R00588.

[Further reactions]
- Acetate <=> Acetyl-CoA. ATP + Acetate + CoA <=> AMP + Diphosphate + Acetyl-CoA (R00235, EC 6.2.1.1). Catalysed by acetyl-CoA synthetase: acs (J4G78_10520), acs (J4G78_17270).
- (2R)-3-Sulfolactate => 3-Sulfopyruvate. (2R)-3-Sulfolactate + NAD+ <=> 3-Sulfopyruvate + NADH + H+ (R07136, EC 1.1.1.37). Catalysed by malate dehydrogenase: mdh.
- Glycerone phosphate <=> D-Fructose 1,6-bisphosphate. D-Fructose 1,6-bisphosphate <=> Glycerone phosphate + D-Glyceraldehyde 3-phosphate (R01068, EC 4.1.2.13). Catalysed by fructose-bisphosphate aldolase, class I: J4G78_00075.
- D-Fructose 1,6-bisphosphate => D-Fructose 6-phosphate. D-Fructose 1,6-bisphosphate + H2O <=> D-Fructose 6-phosphate + Orthophosphate (R00762, EC 3.1.3.11). Catalysed by fructose-1,6-bisphosphatase II / sedoheptulose-1,7-bisphosphatase: glpX (J4G78_06885).
- D-Fructose 6-phosphate => D-Fructose 1,6-bisphosphate. ATP + D-Fructose 6-phosphate <=> ADP + D-Fructose 1,6-bisphosphate (R00756, EC 2.7.1.11). Catalysed by ATP-dependent phosphofructokinase / diphosphate-dependent phosphofructokinase: J4G78_17820.
- L-Serine => 5,10-Methylenetetrahydromethanopterin. L-Serine + 5,6,7,8-Tetrahydromethanopterin <=> 5,10-Methylenetetrahydromethanopterin + Glycine + H2O (R09099, EC 2.1.2.1). Catalysed by glycine hydroxymethyltransferase: J4G78_17505.
- 2-Phospho-D-glycerate <=> 3-Phospho-D-glycerate (R01518, EC 5.4.2.11). Catalysed by 2,3-bisphosphoglycerate-dependent phosphoglycerate mutase: gpmA (J4G78_09545).
- Formate => CO2. Formate + NAD+ <=> H+ + CO2 + NADH (R00519, EC 1.17.1.9). Catalysed by formate dehydrogenase major subunit: fdhF (J4G78_16900); formate dehydrogenase iron-sulfur subunit: J4G78_16905; formate dehydrogenase subunit delta: J4G78_16895.
- S-(Hydroxymethyl)glutathione => S-Formylglutathione. S-(Hydroxymethyl)glutathione + NAD+ <=> S-Formylglutathione + NADH + H+ (R06983, EC 1.1.1.284). Catalysed by S-(hydroxymethyl)glutathione dehydrogenase / alcohol dehydrogenase: J4G78_05110, J4G78_17065.
- S-Formylglutathione => Formate. S-Formylglutathione + H2O <=> Formate + Glutathione (R00527, EC 3.1.2.12). Catalysed by S-formylglutathione hydrolase: fghA (J4G78_17075).

[Modules complete in this genome]
- Serine biosynthesis, glycerate-3P => serine (M00020)
